One subsystem of EMBL GEMs Borrelia hispanica CRI, a genome-scale metabolic model of Borrelia hispanica CRI: 38 reactions and 19 genes.
The model file names no subsystems; reactions are grouped by the subsystem or pathway that their identifiers have in BiGG, VMH, KEGG or MetaCyc, so a group may be only a fragment of its pathway.

reaction | equation | compartment | EC | gene rule | PMID
4-aminobenzoate synthase | 4-amino-4-deoxychorismate → 4-Aminobenzoate + H+ + Pyruvate | cytosol | 4.1.3.38 | WP_084543203.1 | -
Dihydrofolate reductase | 7,8-Dihydrofolate + H+ + NADPH ⇌ NADP+ + 5,6,7,8-Tetrahydrofolate | cytosol | 1.5.1.3 | - | -
Fe(III) reduction | FADH2 + 2 Fe3+ → FAD + 2 Fe2+ + 2 H+ | cytosol | - | - | -
GDP diphosphokinase | ATP + GDP → AMP + H+ + Guanosine 3',5'-bis(diphosphate) | cytosol | 2.7.6.5 | WP_024655598.1 | -
Guanosine-3',5'-bis(diphosphate) 3'-diphosphatase | H2O + Guanosine 3',5'-bis(diphosphate) → GDP + Diphosphate | cytosol | 3.1.7.2 | - | -
GTP diphosphokinase | ATP + GTP → AMP + Guanosine 3'-diphosphate 5'-triphosphate + H+ | cytosol | 2.7.6.5 | WP_024655598.1 | -
Guanosine 3'-diphosphate 5'-triphosphate 3'-diphosphatase | Guanosine 3'-diphosphate 5'-triphosphate + H2O → GTP + Diphosphate | cytosol | 3.1.7.2 | - | -
Hydroxyethylthiazole kinase | 4-Methyl-5-(2-hydroxyethyl)-thiazole + ATP → 4-Methyl-5-(2-phosphoethyl)-thiazole + ADP + H+ | cytosol | 2.7.1.50 | - | -
Thiamine-phosphate diphosphorylase | 2-Methyl-4-amino-5-hydroxymethylpyrimidine diphosphate + 4-Methyl-5-(2-phosphoethyl)-thiazole + H+ → Diphosphate + Thiamin monophosphate | cytosol | 2.5.1.3 | - | -
Thiamine-phosphate kinase | ATP + Thiamin monophosphate → ADP + Thiamine diphosphate | cytosol | 2.7.4.16 | - | -
Hydroxymethylpyrimidine kinase (ATP) | 4-Amino-5-hydroxymethyl-2-methylpyrimidine + ATP → 4-Amino-2-methyl-5-phosphomethylpyrimidine + ADP + H+ | cytosol | 2.7.1.49 | WP_024655016.1 | -
Phosphomethylpyrimidine kinase | 4-Amino-2-methyl-5-phosphomethylpyrimidine + ATP → 2-Methyl-4-amino-5-hydroxymethylpyrimidine diphosphate + ADP | cytosol | 2.7.4.7 | WP_024655016.1 | -
2-Methyl-4-amino-5-hydroxymethylpyrimidine diphosphatase | 2-Methyl-4-amino-5-hydroxymethylpyrimidine diphosphate + H2O → 4-Amino-2-methyl-5-phosphomethylpyrimidine + H+ + Phosphate | cytosol | - | WP_024655396.1 | -
Isopentenyl-diphosphate D-isomerase | Isopentenyl diphosphate ⇌ Dimethylallyl diphosphate | cytosol | 5.3.3.2 | WP_084543200.1 | -
Dimethylallyltranstransferase | Dimethylallyl diphosphate + Isopentenyl diphosphate → Geranyl diphosphate + Diphosphate | cytosol | 2.5.1.1 | - | -
Geranyltranstransferase | Geranyl diphosphate + Isopentenyl diphosphate → Farnesyl diphosphate + Diphosphate | cytosol | 2.5.1.10 | - | -
Octaprenyl pyrophosphate synthase | Farnesyl diphosphate + 5 Isopentenyl diphosphate → All-trans-Octaprenyl diphosphate + 5 Diphosphate | cytosol | 2.5.1.90 | - | -
1,4-dihydroxy-2-naphthoate octaprenyltransferase | 1,4-Dihydroxy-2-naphthoate + All-trans-Octaprenyl diphosphate → 2-Demethylmenaquinone 8 + CO2 + H+ + Diphosphate | cytosol | - | - | -
Undecaprenyl diphosphate synthase | Farnesyl diphosphate + 8 Isopentenyl diphosphate → 8 Diphosphate + Undecaprenyl diphosphate | cytosol | 2.5.1, 2.5.1.31, 2.5.1. | WP_024655665.1 | -
NAD diphosphatase | H2O + NAD+ → AMP + 2 H+ + NMN | cytosol | 3.6.1.9 | WP_024654820.1 | -
Nicotinamide-nucleotide adenylyltransferase | ATP + H+ + NMN → NAD+ + Diphosphate | cytosol | 2.7.7.18 | WP_024655030.1 | -
NAD kinase | ATP + NAD+ → ADP + H+ + NADP+ | cytosol | 2.7.1.23 | WP_084543253.1 | -
NAD synthase (nh3) | ATP + Deamino-NAD+ + Ammonium → AMP + H+ + NAD+ + Diphosphate | cytosol | 6.3.1.5 | WP_084543187.1 | -
Nicotinamidase | H2O + Nicotinamide → Nicotinate + Ammonium | cytosol | 3.5.1.19 | WP_024654589.1 | -
Nicotinic acid mononucleotide pyrophosphorylase | ATP + H2O + Nicotinate + 5-Phospho-alpha-D-ribose 1-diphosphate → ADP + Nicotinate D-ribonucleotide + Phosphate + Diphosphate | cytosol | 6.3.4.21 | WP_024654895.1 | -
Naphthoate synthase | O-Succinylbenzoyl-CoA → CoA + 1,4-Dihydroxy-2-naphthoate | cytosol | 4.1.3.36 | - | -
Pantothenate kinase | ATP + (R)-Pantothenate → D-4'-Phosphopantothenate + ADP + H+ | cytosol | 2.7.1.33 | WP_024655763.1 or WP_084543189.1 | -
Phosphopantothenate-cysteine ligase | D-4'-Phosphopantothenate + CTP + L-Cysteine → N-((R)-4-Phosphopantothenoyl)-L-cysteine + CMP + H+ + Diphosphate | cytosol | 6.3.2.5 | WP_024655060.1 | -
Phosphopantothenoylcysteine decarboxylase | N-((R)-4-Phosphopantothenoyl)-L-cysteine + H+ → CO2 + Pantetheine 4'-phosphate | cytosol | 4.1.1.36 | WP_024655060.1 | -
Pantetheine-phosphate adenylyltransferase | ATP + H+ + Pantetheine 4'-phosphate → Dephospho-CoA + Diphosphate | cytosol | 2.7.7.3 | WP_024654957.1 | -
Dephospho-CoA kinase | ATP + Dephospho-CoA → ADP + CoA + H+ | cytosol | 2.7.1.24 | WP_024654815.1 | -
Riboflavin kinase | ATP + Riboflavin → ADP + FMN + H+ | cytosol | 2.7.1.26 | - | -
FMN adenylyltransferase | ATP + FMN + H+ → FAD + Diphosphate | cytosol | 2.7.7.2 | - | -
D-alanine transaminase | D-Alanine + Pyridoxal 5'-phosphate → Pyridoxamine 5'-phosphate + Pyruvate | cytosol | - | WP_024654866.1 | -
Pyridoxamine 5'-phosphate oxidase | H2O + O2 + Pyridoxamine 5'-phosphate → Hydrogen peroxide + Ammonium + Pyridoxal 5'-phosphate | cytosol | 1.4.3.5 | - | -
Alanine transaminase | L-Alanine + Pyridoxal 5'-phosphate → Pyridoxamine 5'-phosphate + Pyruvate | cytosol | - | WP_024654866.1 | -
Pyridoxal 5-phosphate phosphatase | H2O + Pyridoxal 5'-phosphate → Phosphate + Pyridoxal | cytosol | 3.1.3.74 | WP_024655396.1 or WP_024655715.1 | -
Pyridoxal kinase | ATP + Pyridoxal → ADP + H+ + Pyridoxal 5'-phosphate | cytosol | 2.7.1.35 | - | -

Subsystem: Cofactor and Prosthetic Group Biosynthesis